A KEGG organism pathway
Organism: Oricola thermophila (Prokaryotes > Bacteria > Alphaproteobacteria > Oricola)
Genes are placed on KEGG's reference pathway by orthology. The organism may not use every step.

[Reactions]
  L-Glutamate => L-Glutamyl 5-phosphate. ATP + L-Glutamate <=> ADP + L-Glutamyl 5-phosphate (R00239, EC 2.7.2.11). Catalysed by glutamate 5-kinase: HTY61_16830.
  L-Glutamyl 5-phosphate => L-Glutamate 5-semialdehyde. L-Glutamate 5-semialdehyde + Orthophosphate + NADP+ <=> L-Glutamyl 5-phosphate + NADPH + H+ (R03313, EC 1.2.1.41). Catalysed by glutamate-5-semialdehyde dehydrogenase: HTY61_16825.

The pathway described above: Carbapenem biosynthesis - Oricola thermophila
KEGG pathway orm00332
Class: Metabolism > Biosynthesis of other secondary metabolites
